POP7: predicted functional interactions
Reactome functional interaction network. Organism: Homo sapiens.

POP7 has a predicted functional interaction (classifier score) with DDX51 (0.88), GTPBP3 (0.89), LAGE3 (0.91), LARP7 (0.91), PDCD11 (0.91), SSB (0.91), TPRKB (0.93), TYW1 (0.89).